# Cellular respiration > oxidative phosphorylation > cytochrome c > CCM cytochrome c maturation system (system I) > CcmABC complex > integral membrane component CcmB

Organism: Arabidopsis thaliana
Source: MapMan bin assignment (PLAZA 5.0)

Genes assigned to this bin (1):
- ccb206

Identifier: 2.4.4.2.1.2
Parent bin: Cellular respiration > oxidative phosphorylation > cytochrome c > CCM cytochrome c maturation system (system I) > CcmABC complex
